CTP biosynthesis via salvage pathway in Amblyomma parvum

Class: Pyrimidine metabolism. Proteins placed by automatic annotation (unreviewed entries).

Sub-pathway: CTP from cytidine
Step 1 of 3: uridine/cytidine kinase (EC 2.7.1.48). Genes: A0A023FYB0
  uridine + ATP = UMP + ADP + H(+) [RHEA:16825]
  cytidine + ATP = CMP + ADP + H(+) [RHEA:24674]
